Folate biosynthesis - Paludibacter propionicigenes
KEGG pathway ppn00790
Organism: Paludibacter propionicigenes (Prokaryotes > Bacteria > Bacteroidota > Paludibacter)
The steps and any description are KEGG's general ones. This genome's genes are matched to them by orthology.
Class: Metabolism > Metabolism of cofactors and vitamins

PreQ1 biosynthesis, GTP => 7-Aminomethyl-7-deazaguanine (module M00988, complete in this genome):
(1) GTP => Formamidopyrimidine nucleoside triphosphate. GTP + H2O <=> Formamidopyrimidine nucleoside triphosphate (R00428, EC 3.5.4.16). Catalysed by GTP cyclohydrolase IA: Palpr_2385.
(2) Formamidopyrimidine nucleoside triphosphate => 2,5-Diaminopyrimidine nucleoside triphosphate. Formamidopyrimidine nucleoside triphosphate + H2O <=> 2,5-Diaminopyrimidine nucleoside triphosphate + Formate (R05046, EC 3.5.4.16). Catalysed by GTP cyclohydrolase IA: Palpr_2385.
(3) 2,5-Diaminopyrimidine nucleoside triphosphate <=> 2,5-Diamino-6-(5'-triphosphoryl-3',4'-trihydroxy-2'-oxopentyl)-amino-4-oxopyrimidine (R05048, EC 3.5.4.16). Catalysed by GTP cyclohydrolase IA: Palpr_2385.
(4) 2,5-Diamino-6-(5'-triphosphoryl-3',4'-trihydroxy-2'-oxopentyl)-amino-4-oxopyrimidine => 7,8-Dihydroneopterin 3'-triphosphate. 7,8-Dihydroneopterin 3'-triphosphate + H2O <=> 2,5-Diamino-6-(5'-triphosphoryl-3',4'-trihydroxy-2'-oxopentyl)-amino-4-oxopyrimidine (R04639, EC 3.5.4.16). Catalysed by GTP cyclohydrolase IA: Palpr_2385.
(5) 7,8-Dihydroneopterin 3'-triphosphate => 6-Carboxy-5,6,7,8-tetrahydropterin. 7,8-Dihydroneopterin 3'-triphosphate + H2O <=> 6-Carboxy-5,6,7,8-tetrahydropterin + Acetaldehyde + Triphosphate (R09959, EC 4.1.2.50). Catalysed by 6-pyruvoyltetrahydropterin/6-carboxytetrahydropterin synthase: Palpr_0542.
(6) 6-Carboxy-5,6,7,8-tetrahydropterin => 7-Carboxy-7-carbaguanine. 6-Carboxy-5,6,7,8-tetrahydropterin <=> 7-Carboxy-7-carbaguanine + Ammonia (R10002, EC 4.3.99.3). Catalysed by 7-carboxy-7-deazaguanine synthase: Palpr_0543.
(7) 7-Carboxy-7-carbaguanine => 7-Cyano-7-carbaguanine. 2 ATP + Ammonia + 7-Carboxy-7-carbaguanine <=> 2 AMP + 2 Diphosphate + 7-Cyano-7-carbaguanine (R09978, EC 6.3.4.20). Catalysed by 7-cyano-7-deazaguanine synthase: Palpr_2821.
(8) 7-Cyano-7-carbaguanine => 7-Aminomethyl-7-carbaguanine. 7-Aminomethyl-7-carbaguanine + 2 NADP+ <=> 7-Cyano-7-carbaguanine + 2 NADPH + 2 H+ (R07605, EC 1.7.1.13). Catalysed by 7-cyano-7-deazaguanine reductase: Palpr_1336.

Tetrahydrofolate biosynthesis, GTP => THF (module M00126, partly present):
(1) GTP => Formamidopyrimidine nucleoside triphosphate. Reaction R00428 (Palpr_2385), as in step 1 of module M00988.
(2) Formamidopyrimidine nucleoside triphosphate => 2,5-Diaminopyrimidine nucleoside triphosphate. Reaction R05046 (Palpr_2385), as in step 2 of module M00988.
(3) 2,5-Diaminopyrimidine nucleoside triphosphate => 2,5-Diamino-6-(5'-triphosphoryl-3',4'-trihydroxy-2'-oxopentyl)-amino-4-oxopyrimidine. Reaction R05048 (Palpr_2385), as in step 3 of module M00988.
(4) 2,5-Diamino-6-(5'-triphosphoryl-3',4'-trihydroxy-2'-oxopentyl)-amino-4-oxopyrimidine => 7,8-Dihydroneopterin 3'-triphosphate. Reaction R04639 (Palpr_2385), as in step 4 of module M00988.
(5) 7,8-Dihydroneopterin 3'-triphosphate => Dihydroneopterin phosphate. Reaction R04638. No gene is listed for this step.
(6) Dihydroneopterin phosphate => 7,8-Dihydroneopterin. Reaction R04621. No gene is listed for this step.
(7) 7,8-Dihydroneopterin => 6-(Hydroxymethyl)-7,8-dihydropterin. 7,8-Dihydroneopterin <=> Glycolaldehyde + 6-(Hydroxymethyl)-7,8-dihydropterin (R03504, EC 4.1.2.25). Catalysed by 7,8-dihydroneopterin aldolase/epimerase/oxygenase: Palpr_2833.
(8) 6-(Hydroxymethyl)-7,8-dihydropterin => 6-Hydroxymethyl-7,8-dihydropterin diphosphate. ATP + 6-(Hydroxymethyl)-7,8-dihydropterin <=> AMP + 6-Hydroxymethyl-7,8-dihydropterin diphosphate (R03503, EC 2.7.6.3). Catalysed by 2-amino-4-hydroxy-6-hydroxymethyldihydropteridine diphosphokinase: Palpr_2740, Palpr_0425.
(9) From the product of step 7: 6-(Hydroxymethyl)-7,8-dihydropterin => Dihydropteroate. 6-(Hydroxymethyl)-7,8-dihydropterin + 4-Aminobenzoate <=> Dihydropteroate + H2O (R03066, EC 2.5.1.15). Catalysed by dihydropteroate synthase: Palpr_1924.
(10) From the product of step 8: 6-Hydroxymethyl-7,8-dihydropterin diphosphate => Dihydropteroate. 6-Hydroxymethyl-7,8-dihydropterin diphosphate + 4-Aminobenzoate <=> Diphosphate + Dihydropteroate (R03067, EC 2.5.1.15). Catalysed by dihydropteroate synthase: Palpr_1924.
(11) Dihydropteroate => Dihydrofolate. ATP + Dihydropteroate + L-Glutamate <=> ADP + Orthophosphate + Dihydrofolate (R02237, EC 6.3.2.12, 6.3.2.17). Catalysed by dihydrofolate synthase / folylpolyglutamate synthase: Palpr_0639.
(12) Dihydrofolate <=> Tetrahydrofolate. Tetrahydrofolate + NAD+ <=> Dihydrofolate + NADH + H+ (R00936, EC 1.5.1.3). Catalysed by dihydrofolate reductase: Palpr_0859. Alternatively: Tetrahydrofolate + NADP+ <=> Dihydrofolate + NADPH + H+ (R00939, EC 1.5.1.3). Catalysed by dihydrofolate reductase: Palpr_0859.

Further reactions:
  GTP => 2,5-Diamino-6-(5-phospho-D-ribosylamino)pyrimidin-4(3H)-one. GTP + 4 H2O <=> Formate + 2,5-Diamino-6-(5-phospho-D-ribosylamino)pyrimidin-4(3H)-one + 2 Orthophosphate (R00425, EC 3.5.4.25). Catalysed by 3,4-dihydroxy 2-butanone 4-phosphate synthase / GTP cyclohydrolase II: Palpr_0989.
  7,8-Dihydroneopterin 3'-triphosphate => 6-Pyruvoyltetrahydropterin. 7,8-Dihydroneopterin 3'-triphosphate <=> 6-Pyruvoyltetrahydropterin + Triphosphate (R04286, EC 4.2.3.12). Catalysed by 6-pyruvoyltetrahydropterin/6-carboxytetrahydropterin synthase: Palpr_0542.
  7,8-Dihydroneopterin => 7,8-Dihydroxanthopterin. 7,8-Dihydroneopterin + Oxygen <=> 7,8-Dihydroxanthopterin + Formate + Glycolaldehyde (R11037, EC 1.13.11.81). Catalysed by 7,8-dihydroneopterin aldolase/epimerase/oxygenase: Palpr_2833.
  7,8-Dihydroneopterin <=> 7,8-Dihydromonapterin (R11073, EC 5.1.99.8). Catalysed by 7,8-dihydroneopterin aldolase/epimerase/oxygenase: Palpr_2833.
  Dihydrofolate <=> Folate. Dihydrofolate + NAD+ <=> Folate + NADH + H+ (R02235, EC 1.5.1.3). Catalysed by dihydrofolate reductase: Palpr_0859.
  Folate => Tetrahydrofolate. Tetrahydrofolate + 2 NAD+ <=> Folate + 2 NADH + 2 H+ (R00937, EC 1.5.1.3). Catalysed by dihydrofolate reductase: Palpr_0859.
  Tetrahydrofolate <=> THF-L-glutamate. ATP + Tetrahydrofolate + L-Glutamate <=> ADP + Orthophosphate + THF-L-glutamate (R00942, EC 6.3.2.17). Catalysed by dihydrofolate synthase / folylpolyglutamate synthase: Palpr_0639.
  Folate => Tetrahydrofolate. Tetrahydrofolate + 2 NADP+ <=> Folate + 2 NADPH + 2 H+ (R00940, EC 1.5.1.3). Catalysed by dihydrofolate reductase: Palpr_0859.
  Dihydrofolate <=> Folate. Dihydrofolate + NADP+ <=> Folate + NADPH + H+ (R02236, EC 1.5.1.3). Catalysed by dihydrofolate reductase: Palpr_0859.
  7,8-Dihydrobiopterin => Tetrahydrobiopterin. Tetrahydrobiopterin + NADP+ <=> 7,8-Dihydrobiopterin + NADPH + H+ (R11765, EC 1.5.1.3). Catalysed by dihydrofolate reductase: Palpr_0859.
  Chorismate => 4-Amino-4-deoxychorismate. Chorismate + L-Glutamine <=> 4-Amino-4-deoxychorismate + L-Glutamate (R01716, EC 2.6.1.85). Catalysed by para-aminobenzoate synthetase component I: Palpr_0050.
  4-Amino-4-deoxychorismate => 4-Aminobenzoate. 4-Amino-4-deoxychorismate <=> 4-Aminobenzoate + Pyruvate (R05553, EC 4.1.3.38). Catalysed by 4-amino-4-deoxychorismate lyase: Palpr_0051.
  THF-polyglutamate <=> THF-polyglutamate. ATP + THF-polyglutamate(n) + L-Glutamate <=> ADP + Orthophosphate + THF-polyglutamate(n+1) (R04241, EC 6.3.2.17). Catalysed by dihydrofolate synthase / folylpolyglutamate synthase: Palpr_0639.

Modules complete in this genome:
  PreQ1 biosynthesis, GTP => 7-Aminomethyl-7-deazaguanine (M00988)
